VN1R4: predicted functional interactions
Reactome functional interaction network. Organism: Homo sapiens.

- VN1R4 has a predicted functional interaction (classifier score) with VN1R2 (0.92).